Oxidative phosphorylation in Onchocerca ochengi

Class: Energy metabolism. Proteins placed by automatic annotation (unreviewed entries).

Member: cytochrome-c oxidase (EC 7.1.1.9). Genes: coxI (L7WPJ3), COI (Q9GC21), NOO_LOCUS3924 (A0A182E7D2), NOO_LOCUS13978 (A0A182F0L5)
  4 Fe(II)-[cytochrome c] + O2 + 8 H(+)(in) = 4 Fe(III)-[cytochrome c] + 2 H2O + 4 H(+)(out) [RHEA:11436]
Other members. Genes: NOO_LOCUS4500 (A0A182E8Z4), NOO_LOCUS8824 (A0A182EL35)
